Glycerophospholipid metabolism in Microvirga mediterraneensis
Subsystem of 2754695.3 (emmamglass/ProbioticsAndWomensHealth), a genome-scale metabolic model of Microvirga mediterraneensis. It holds 27 reactions and 26 genes.
The model file names no subsystems; reactions are grouped by the subsystem or pathway that their identifiers have in BiGG, VMH, KEGG or MetaCyc, so a group may be only a fragment of its pathway.
Gene identifiers with a prefix, such as moc:BB934_04055, appear to be sequence matches in KEGG and can belong to other species.

1. Phsophatidyl-L-serine carboxy-lyase (rxn06090_c), EC 4.1.1.65
   ps_BS + H+ <=> CO2 + Phosphatidylethanolamine  (cytosol)
   Genes: moc:BB934_04055

2. S-Adenosyl-L-methionine:phosphatidylethanolamine N-methyltransferase (rxn06091_c), EC 2.1.1.17
   Phosphatidylethanolamine + S-Adenosyl-L-methionine <=> Phosphatidyl-N-methylethanolamine + S-Adenosyl-homocysteine + H+  (cytosol)
   Genes: moc:BB934_17085 or moc:BB934_17815 or mdh:AYM39_21025

3. S-Adenosyl-L-Methionine:Phosphatidyl-N-Dimethylethanolamine N-Methyltransferase (rxn32753_c), EC 2.1.1.71
   Phosphatidyl-N-dimethylethanolamine + S-Adenosyl-L-methionine <=> Lecithin + S-Adenosyl-homocysteine + H+  (cytosol)
   Genes: moc:BB934_17085 or moc:BB934_17815 or mdh:AYM39_21025

4. Phosphatidyl-N-Methylethanolamine N-Methyltransferase (rxn33063_c), EC 2.1.1.71
   S-Adenosyl-L-methionine + Phosphatidyl-N-methylethanolamine <=> S-Adenosyl-homocysteine + H+ + Phosphatidyl-N-dimethylethanolamine  (cytosol)
   Genes: moc:BB934_17085 or moc:BB934_17815 or mdh:AYM39_21025

5. S-Adenosyl-L-Methionine:Phosphodimethylethanolamine N-Methyltransferase (rxn31984_c), EC 2.1.1.103
   Phosphocholine + S-Adenosyl-homocysteine + H+ => S-Adenosyl-L-methionine + Phosphodimethylethanolamine  (cytosol)
   Genes: pbor:BSF38_02385

6. S-Adenosyl-L-Methionine:Methylethanolamine Phosphate N-Methyltransferase (rxn32490_c), EC 2.1.1.103
   N-Methylethanolamine phosphate + S-Adenosyl-L-methionine => Phosphodimethylethanolamine + S-Adenosyl-homocysteine + H+  (cytosol)
   Genes: pbor:BSF38_02385

7. Phosphoethanolamine N-methyltransferase (rxn32327_c), EC 2.1.1.103
   Phosphoethanolamine + S-Adenosyl-L-methionine <=> S-Adenosyl-homocysteine + H+ + N-Methylethanolamine phosphate  (cytosol)
   Genes: pbor:BSF38_02385

8. Phosphatidylcholine phosphatidohydrolase (rxn05963_c), EC 3.1.4.4
   H2O + Lecithin <=> Choline + H+ + 1,2-diacyl-sn-glycerol 3-phosphate  (cytosol)
   Genes: pve:UC34_13150 or hna:Hneap_2217 or rht:NT26_2954 or pox:MB84_26790

9. CTP:phosphatidate cytidyltransferase (rxn06043_c), EC 2.7.7.41
   1,2-diacyl-sn-glycerol 3-phosphate + CTP <=> PPi + CDP-diacylglycerol  (cytosol)
   Genes: moc:BB934_27175

10. Cdp-Diacylglycerol:Phosphatidylglycerol 3-Phosphatidyltransferase (rxn06081_c), EC 2.7.8.-
   CDP-diacylglycerol + Phosphatidylglycerol <=> Cardiolipin + CMP + H+  (cytosol)
   Genes: moc:BB934_23315 or moc:BB934_18205

11. cardiolipin synthase (rxn07267_c), EC 2.7.8.-
   2 Phosphatidylglycerol <=> Glycerol + Cardiolipin  (cytosol)
   Genes: moc:BB934_08430 or xph:XppCFBP6546_13635

12. Phosphatidylethanolamine phosphatidohydrolase (rxn06086_c), EC 3.1.4.4
   H2O + Phosphatidylethanolamine <=> H+ + Aminoethanol + 1,2-diacyl-sn-glycerol 3-phosphate  (cytosol)
   Genes: pve:UC34_13150 or hna:Hneap_2217 or rht:NT26_2954 or pox:MB84_26790

13. CDPethanolamine:1,2-diacylglycerol ethanolaminephosphotransferase (rxn06092_c), EC 2.7.8.1
   CDPethanolamine + 1,2-Diacyl-sn-glycerol <=> CMP + H+ + Phosphatidylethanolamine  (cytosol)

14. Sn-Glycerol-1-Phosphate:Nad 2-Oxidoreductase (rxn15545_c), EC 1.1.1.261
   DL-Glyceryl 1-phosphate + NAD <=> NADH + H+ + Glycerone-phosphate  (cytosol)
   Genes: miv:C4E04_13060

15. RXN-6841 (rxn28327_c), EC 1.1.5.3, 1.1.99.5
   Glycerol-3-phosphate + FAD <=> Glycerone-phosphate + FADH2  (cytosol)
   Genes: rgi:RGI145_17285 or clb:Clo1100_2356

16. Sn-Glycerol-1-Phosphate:Nadp 2-Oxidoreductase (rxn15546_c), EC 1.1.1.261
   NADP + DL-Glyceryl 1-phosphate <=> NADPH + H+ + Glycerone-phosphate  (cytosol)
   Genes: miv:C4E04_13060

17. 1.1.1.8-RXN (rxn37873_c), EC 1.1.1.94
   NAD + Glycerol-3-phosphate <=> NADH + H+ + Glycerone-phosphate  (cytosol)
   Genes: moc:BB934_13605

18. Glycerol-3-Phosphate Dehydrogenase (Nad(P)+)-(Nadp) (rxn31786_c), EC 1.1.1.94
   NADP + Glycerol-3-phosphate <=> NADPH + H+ + Glycerone-phosphate  (cytosol)
   Genes: moc:BB934_13605

19. CDP-2,3-di-O-geranylgeranyl-sn-glycerol synthase (rxn25970_c), EC 2.7.7.67
   2,3-Bis-O-(geranylgeranyl)glycerol 1-phosphate + CTP <=> CDP-2,3-bis-O-(geranylgeranyl)-sn-glycerol + PPi  (cytosol)
   Genes: mico:GDR74_15695

20. L-2-Lysophosphatidylethanolamine aldehydohydrolase (rxn02450_c), EC 3.1.1.5
   L-1-Lysophosphatidylethanolamine + H2O <=> Carboxylic acid + H+ + Glycerophosphoethanolamine  (cytosol)
   Genes: magq:MGMAQ_0930 or dal:Dalk_2094 or rhg:EXZ61_03770

21. 1-Acyl-sn-glycero-3-phosphoethanolamine aldehydohydrolase (rxn06375_c), EC 3.1.1.5
   L-2-Lysophosphatidylethanolamine + H2O <=> Carboxylic acid + H+ + Glycerophosphoethanolamine  (cytosol)
   Genes: magq:MGMAQ_0930 or dal:Dalk_2094 or rhg:EXZ61_03770

22. 2-Lysophosphatidylcholine Acylhydrolase (rxn15666_c), EC 3.1.1.5
   2-Lysolecithin + H2O <=> Carboxylic acid + H+ + Glycerophosphocholine  (cytosol)
   Genes: magq:MGMAQ_0930 or dal:Dalk_2094 or rhg:EXZ61_03770

23. Sn-Glycero-3-Phosphocholine Glycerophosphohydrolase (rxn33398_c), EC 3.1.4.2, 3.1.4.46
   Glycerophosphocholine + H2O => H+ + Glycerol-3-phosphate + Choline  (cytosol)
   Genes: mico:GDR74_12585 or glp:Glo7428_3320 or thep:DYI95_009930

24. CTP:sn-glycerol-3-phosphate cytidylyltransferase (rxn00621_c), EC 2.7.7.39
   CTP + Glycerol-3-phosphate <=> CDPglycerol + PPi  (cytosol)

25. 2-Acyl-sn-glycero-3-phosphocholine acylhydrolase (rxn15365_c), EC 3.1.1.5
   3-Lysolecithin + H2O <=> H+ + Glycerophosphocholine + Fatty acid  (cytosol)
   Genes: magq:MGMAQ_0930 or dal:Dalk_2094 or rhg:EXZ61_03770

26. Glycerophosphodiester phosphodiesterase (Glycerophosphoethanolamine) (rxn29959_c), EC 3.1.4.2, 3.1.4.46
   Glycerophosphoethanolamine + H2O => H+ + Glycerol-3-phosphate + Aminoethanol  (cytosol)
   Genes: mico:GDR74_12585 or glp:Glo7428_3320 or thep:DYI95_009930

27. Ethanolamine-Phosphate Phosphate-Lyase (Deaminating; Acetaldehyde-Forming) (rxn00538_c), EC 4.2.3.2
   Phosphoethanolamine + H2O => Phosphate + NH3 + Acetaldehyde  (cytosol)
   Genes: mlt:VC82_1162

Genes: moc:BB934_17085, moc:BB934_17815, mdh:AYM39_21025, moc:BB934_04055, moc:BB934_23315, moc:BB934_18205, pbor:BSF38_02385, rgi:RGI145_17285, clb:Clo1100_2356, moc:BB934_27175, miv:C4E04_13060, moc:BB934_08430, xph:XppCFBP6546_13635, pve:UC34_13150, hna:Hneap_2217, rht:NT26_2954, pox:MB84_26790, mico:GDR74_12585, glp:Glo7428_3320, thep:DYI95_009930, mico:GDR74_15695, magq:MGMAQ_0930, dal:Dalk_2094, rhg:EXZ61_03770, moc:BB934_13605, mlt:VC82_1162